A KEGG organism pathway
Organism: Sphingobacterium bambusae (Prokaryotes > Bacteria > Bacteroidota > Sphingobacterium)
The steps and any description are KEGG's general ones. This genome's genes are matched to them by orthology.
Only part of this genome's gene assignments is listed here.

Reactions
* Enzyme N6-(dihydrolipoyl)lysine => Enzyme N6-(lipoyl)lysine. Enzyme N6-(dihydrolipoyl)lysine + NAD+ <=> Enzyme N6-(lipoyl)lysine + NADH + H+ (R07618, EC 1.8.1.4). Catalysed by dihydrolipoyl dehydrogenase: lpdA (SCB77_07835), lpdA (SCB77_07850).
* L-Leucine <=> 4-Methyl-2-oxopentanoate. L-Leucine + H2O + NAD+ <=> 4-Methyl-2-oxopentanoate + Ammonia + NADH + H+ (R01088, EC 1.4.1.9). Catalysed by leucine dehydrogenase: SCB77_06290.
* (S)-Methylmalonate semialdehyde => Methylmalonate. (S)-Methylmalonate semialdehyde + NAD+ + H2O <=> Methylmalonate + NADH + H+ (R03869, EC 1.2.1.3). Catalysed by aldehyde dehydrogenase (NAD+): SCB77_19825.
* L-Valine <=> 3-Methyl-2-oxobutanoic acid. L-Valine + H2O + NAD+ <=> 3-Methyl-2-oxobutanoic acid + Ammonia + NADH + H+ (R01434, EC 1.4.1.9). Catalysed by leucine dehydrogenase: SCB77_06290.

This pathway is Valine, leucine and isoleucine degradation - Sphingobacterium bambusae.
KEGG pathway sbam00280
Class: Metabolism > Amino acid metabolism
